Organism: Zea mays CML247
Source: MaizeGDB_E2P2_CML247 E2P2 pathway table (computationally predicted pathway/genome database)

Steps:
1. UDP-α-D-glucose + scopoletin => H+ + scopolin + UDP (EC 2.4.1.128)
   enzyme: scopoletin glucosyltransferase, encoded by Zm00023ab058980, Zm00023ab163110, Zm00023ab363580, Zm00023ab411510

Genes (4): Zm00023ab058980, Zm00023ab163110, Zm00023ab363580, Zm00023ab411510

Pathway name: scopolin biosynthesis

Identifier: PWY4FS-10
Pathway class: Coumarins Biosynthesis
Evidence in the reference record: computational

Summary (from the reference record of this pathway):
Glycosylation of plant secondary metabolites helps them in their stabilization, solubilization or transport [PMID 11469580]. Scopolin is a glucosylated derivative of scopoletin, a well known coumarin with antimicrobial properties. In tobacco, scopolin accumulates in large amounts during the hypersensitive response (HR) to tobacco mosaic virus (TMV). Over-expression of a scopoletin glucosyltransferase, the enzyme involved in the 7-O-glucosylation of scopoletin, in tobacco caused early development of lesions during the hypersensitive response to TMV [PMID 15159640]. A similar study with transgenic tobacco plants over-expressing scopoletin glucosyltransferase showed enhanced resistance against infection with potato virus Y (PVY) [PMID 15509841].
